# Biosynthesis of unsaturated fatty acids - Mus pahari (shrew mouse)
KEGG pathway mpah01040
Organism: Mus pahari (shrew mouse) (Eukaryotes > Animals > Mammals > Rodents)
Derived from the reference map by orthology, which does not show that the pathway is active here.
Class: Metabolism > Lipid metabolism

## beta-Oxidation, peroxisome, VLCFA (module M00861, complete in this genome)
Step 1: (6Z,9Z,12Z,15Z,18Z,21Z)-Tetracosahexaenoyl-CoA => (2E,6Z,9Z,12Z,15Z,18Z,21Z)-Tetracosaheptaenoyl-CoA. (6Z,9Z,12Z,15Z,18Z,21Z)-Tetracosahexaenoyl-CoA + Oxygen <=> (2E,6Z,9Z,12Z,15Z,18Z,21Z)-Tetracosaheptaenoyl-CoA + Hydrogen peroxide (R07934, EC 1.3.3.6). Catalysed by acyl-CoA oxidase: Acox1 (110331272), Acox3 (110330653).
Step 2: (2E,6Z,9Z,12Z,15Z,18Z,21Z)-Tetracosaheptaenoyl-CoA => (3R,6Z,9Z,12Z,15Z,18Z,21Z)-3-Hydroxytetracosahexaenoyl-CoA. (3R,6Z,9Z,12Z,15Z,18Z,21Z)-3-Hydroxytetracosahexaenoyl-CoA <=> (2E,6Z,9Z,12Z,15Z,18Z,21Z)-Tetracosaheptaenoyl-CoA + H2O (R07935, EC 4.2.1.119). Catalysed by (3R)-3-hydroxyacyl-CoA dehydrogenase / 3a,7a,12a-trihydroxy-5b-cholest-24-enoyl-CoA hydratase / enoyl-CoA hydratase 2: Hsd17b4 (110332881).
Step 3: (3R,6Z,9Z,12Z,15Z,18Z,21Z)-3-Hydroxytetracosahexaenoyl-CoA => (6Z,9Z,12Z,15Z,18Z,21Z)-3-Oxotetracosahexaenoyl-CoA. (3R,6Z,9Z,12Z,15Z,18Z,21Z)-3-Hydroxytetracosahexaenoyl-CoA + NAD+ <=> (6Z,9Z,12Z,15Z,18Z,21Z)-3-Oxotetracosahexaenoyl-CoA + NADH + H+ (R07936, EC 1.1.1.-). Catalysed by (3R)-3-hydroxyacyl-CoA dehydrogenase / 3a,7a,12a-trihydroxy-5b-cholest-24-enoyl-CoA hydratase / enoyl-CoA hydratase 2: Hsd17b4.
Step 4: (6Z,9Z,12Z,15Z,18Z,21Z)-3-Oxotetracosahexaenoyl-CoA => (4Z,7Z,10Z,13Z,16Z,19Z)-Docosahexaenoyl-CoA. (4Z,7Z,10Z,13Z,16Z,19Z)-Docosahexaenoyl-CoA + Acetyl-CoA <=> CoA + (6Z,9Z,12Z,15Z,18Z,21Z)-3-Oxotetracosahexaenoyl-CoA (R07937, EC 2.3.1.16, 2.3.1.176). Catalysed by acetyl-CoA acyltransferase 1: 110328451, Acaa1 (110327492); sterol carrier protein 2: Scp2 (110323135).
Step 5: New starting compound: (6Z,9Z,12Z,15Z,18Z)-Tetracosapentaenoyl-CoA => (2E,6Z,9Z,12Z,15Z,18Z)-Tetracosahexaenoyl-CoA. (6Z,9Z,12Z,15Z,18Z)-Tetracosapentaenoyl-CoA + Oxygen <=> (2E,6Z,9Z,12Z,15Z,18Z)-Tetracosahexaenoyl-CoA + Hydrogen peroxide (R07950, EC 1.3.3.6). Catalysed by acyl-CoA oxidase: Acox1, Acox3.
Step 6: (2E,6Z,9Z,12Z,15Z,18Z)-Tetracosahexaenoyl-CoA => (3R,6Z,9Z,12Z,15Z,18Z)-3-Hydroxytetracosapentaenoyl-CoA. (3R,6Z,9Z,12Z,15Z,18Z)-3-Hydroxytetracosapentaenoyl-CoA <=> (2E,6Z,9Z,12Z,15Z,18Z)-Tetracosahexaenoyl-CoA + H2O (R07951, EC 4.2.1.119). Catalysed by (3R)-3-hydroxyacyl-CoA dehydrogenase / 3a,7a,12a-trihydroxy-5b-cholest-24-enoyl-CoA hydratase / enoyl-CoA hydratase 2: Hsd17b4.
Step 7: (3R,6Z,9Z,12Z,15Z,18Z)-3-Hydroxytetracosapentaenoyl-CoA => (6Z,9Z,12Z,15Z,18Z)-3-Oxotetracosapentaenoyl-CoA. (3R,6Z,9Z,12Z,15Z,18Z)-3-Hydroxytetracosapentaenoyl-CoA + NAD+ <=> (6Z,9Z,12Z,15Z,18Z)-3-Oxotetracosapentaenoyl-CoA + NADH + H+ (R07952, EC 1.1.1.-). Catalysed by (3R)-3-hydroxyacyl-CoA dehydrogenase / 3a,7a,12a-trihydroxy-5b-cholest-24-enoyl-CoA hydratase / enoyl-CoA hydratase 2: Hsd17b4.
Step 8: (6Z,9Z,12Z,15Z,18Z)-3-Oxotetracosapentaenoyl-CoA => (4Z,7Z,10Z,13Z,16Z)-Docosapentaenoyl-CoA. (4Z,7Z,10Z,13Z,16Z)-Docosapentaenoyl-CoA + Acetyl-CoA <=> CoA + (6Z,9Z,12Z,15Z,18Z)-3-Oxotetracosapentaenoyl-CoA (R07953, EC 2.3.1.16, 2.3.1.176). Catalysed by acetyl-CoA acyltransferase 1: 110328451, Acaa1; sterol carrier protein 2: Scp2.

## Further reactions
  (4Z,7Z,10Z,13Z,16Z,19Z)-Docosahexaenoyl-CoA => (4Z,7Z,10Z,13Z,16Z,19Z)-Docosahexaenoic acid. (4Z,7Z,10Z,13Z,16Z,19Z)-Docosahexaenoyl-CoA + H2O <=> CoA + (4Z,7Z,10Z,13Z,16Z,19Z)-Docosahexaenoic acid (R08180, EC 3.1.2.2). Catalysed by acyl-coenzyme A thioesterase 1/2/4: 110324577, 110324525, 110324537, 110324653, 110324711.
  Palmitoyl-CoA => Hexadecanoic acid. Palmitoyl-CoA + H2O <=> CoA + Hexadecanoic acid (R01274, EC 3.1.2.2). Catalysed by acyl-coenzyme A thioesterase 1/2/4: 110324577, 110324525, 110324537, 110324653, 110324711; acyl-coenzyme A thioesterase 7: Acot7 (110322920).
  Palmitoyl-CoA => 3-Oxostearoyl-CoA + CO2 + CoA. Malonyl-CoA + Palmitoyl-CoA <=> 3-Oxostearoyl-CoA + CoA + CO2 (R07758, EC 2.3.1.199). Catalysed by elongation of very long chain fatty acids protein 6: Elovl6 (110320278).
  3-Oxostearoyl-CoA + NADPH + H+ => NADP+ + 3-Hydroxyoctadecanoyl-CoA. 3-Oxostearoyl-CoA + NADPH + H+ <=> 3-Hydroxyoctadecanoyl-CoA + NADP+ (R07759, EC 1.1.1.330). Catalysed by 17beta-estradiol 17-dehydrogenase / very-long-chain 3-oxoacyl-CoA reductase: Hsd17b12 (110318386).
  3-Hydroxyoctadecanoyl-CoA => (2E)-Octadecenoyl-CoA. 3-Hydroxyoctadecanoyl-CoA <=> (2E)-Octadecenoyl-CoA + H2O (R07760, EC 4.2.1.134). Catalysed by very-long-chain (3R)-3-hydroxyacyl-CoA dehydratase: Hacd2 (110329705), Hacd1 (110318642), Hacd4 (110323573), Hacd3 (110327686).
  NADPH + H+ + (2E)-Octadecenoyl-CoA => Stearoyl-CoA. (2E)-Octadecenoyl-CoA + NADPH + H+ <=> Stearoyl-CoA + NADP+ (R07761, EC 1.3.1.93). Catalysed by very-long-chain enoyl-CoA reductase: Tecr (110337246).
  Stearoyl-CoA => Oleoyl-CoA. Stearoyl-CoA + 2 Ferrocytochrome b5 + Oxygen + 2 H+ <=> Oleoyl-CoA + 2 Ferricytochrome b5 + 2 H2O (R02222, EC 1.14.19.1). Catalysed by stearoyl-CoA desaturase (Delta-9 desaturase): 110334618, Scd5 (110330349), 110324546, 110324270, 110326664.
  Oleoyl-CoA => (9Z)-Octadecenoic acid. Oleoyl-CoA + H2O <=> CoA + (9Z)-Octadecenoic acid (R08176, EC 3.1.2.2). Catalysed by acyl-coenzyme A thioesterase 1/2/4: 110324577, 110324525, 110324537, 110324653, 110324711; acyl-coenzyme A thioesterase 7: Acot7.
  Linoleoyl-CoA => gamma-Linolenoyl-CoA. Linoleoyl-CoA + 2 Ferrocytochrome b5 + Oxygen + 2 H+ <=> gamma-Linolenoyl-CoA + 2 Ferricytochrome b5 + 2 H2O (R03814, EC 1.14.19.3). Catalysed by acyl-CoA 6-desaturase (Delta-6 desaturase): Fads2 (110322460).
  gamma-Linolenoyl-CoA => (6Z,9Z,12Z)-Octadecatrienoic acid. gamma-Linolenoyl-CoA + H2O <=> CoA + (6Z,9Z,12Z)-Octadecatrienoic acid (R08181, EC 3.1.2.2). Catalysed by acyl-coenzyme A thioesterase 1/2/4: 110324577, 110324525, 110324537, 110324653, 110324711; acyl-coenzyme A thioesterase 7: Acot7.
  Linoleoyl-CoA => Linoleate. Linoleoyl-CoA + H2O <=> CoA + Linoleate (R08177, EC 3.1.2.2). Catalysed by acyl-coenzyme A thioesterase 1/2/4: 110324577, 110324525, 110324537, 110324653, 110324711; acyl-coenzyme A thioesterase 7: Acot7.
  (9Z,12Z,15Z)-Octadecatrienoyl-CoA => (6Z,9Z,12Z,15Z)-Octadecatetraenoyl-CoA. (9Z,12Z,15Z)-Octadecatrienoyl-CoA + 2 Ferrocytochrome b5 + Oxygen + 2 H+ <=> (6Z,9Z,12Z,15Z)-Octadecatetraenoyl-CoA + 2 Ferricytochrome b5 + 2 H2O (R07933, EC 1.14.19.3). Catalysed by acyl-CoA 6-desaturase (Delta-6 desaturase): Fads2.
  (9Z,12Z,15Z)-Octadecatrienoyl-CoA => (9Z,12Z,15Z)-Octadecatrienoic acid. (9Z,12Z,15Z)-Octadecatrienoyl-CoA + H2O <=> CoA + (9Z,12Z,15Z)-Octadecatrienoic acid (R08178, EC 3.1.2.2). Catalysed by acyl-coenzyme A thioesterase 1/2/4: 110324577, 110324525, 110324537, 110324653, 110324711; acyl-coenzyme A thioesterase 7: Acot7.
  Oleoyl-CoA => (6Z,9Z)-Octadecadienoyl-CoA. Oleoyl-CoA + 2 Ferrocytochrome b5 + Oxygen + 2 H+ <=> (6Z,9Z)-Octadecadienoyl-CoA + 2 Ferricytochrome b5 + 2 H2O (R12167, EC 1.14.19.3). Catalysed by acyl-CoA 6-desaturase (Delta-6 desaturase): Fads2.
  Stearoyl-CoA => Octadecanoic acid. Stearoyl-CoA + H2O <=> CoA + Octadecanoic acid (R08174, EC 3.1.2.2). Catalysed by acyl-coenzyme A thioesterase 1/2/4: 110324577, 110324525, 110324537, 110324653, 110324711; acyl-coenzyme A thioesterase 7: Acot7.
  Eicosanoyl-CoA => Icosanoic acid. Eicosanoyl-CoA + H2O <=> CoA + Icosanoic acid (R08175, EC 3.1.2.2). Catalysed by acyl-coenzyme A thioesterase 1/2/4: 110324577, 110324525, 110324537, 110324653, 110324711.
  (9Z,12Z,15Z,18Z,21Z)-Tetracosapentaenoyl-CoA => (6Z,9Z,12Z,15Z,18Z,21Z)-Tetracosahexaenoyl-CoA. (9Z,12Z,15Z,18Z,21Z)-Tetracosapentaenoyl-CoA + 2 Ferrocytochrome b5 + Oxygen + 2 H+ <=> (6Z,9Z,12Z,15Z,18Z,21Z)-Tetracosahexaenoyl-CoA + 2 Ferricytochrome b5 + 2 H2O (R11110, EC 1.14.19.3). Catalysed by acyl-CoA 6-desaturase (Delta-6 desaturase): Fads2.
  (9Z,12Z,15Z,18Z)-Tetracosatetraenoyl-CoA => (6Z,9Z,12Z,15Z,18Z)-Tetracosapentaenoyl-CoA. (9Z,12Z,15Z,18Z)-Tetracosatetraenoyl-CoA + 2 Ferrocytochrome b5 + Oxygen + 2 H+ <=> (6Z,9Z,12Z,15Z,18Z)-Tetracosapentaenoyl-CoA + 2 Ferricytochrome b5 + 2 H2O (R11111, EC 1.14.19.3). Catalysed by acyl-CoA 6-desaturase (Delta-6 desaturase): Fads2.
  Icosenoyl-CoA => (8Z,11Z)-Icosadienoyl-CoA. Icosenoyl-CoA + 2 Ferrocytochrome b5 + Oxygen + 2 H+ <=> (8Z,11Z)-Icosadienoyl-CoA + 2 Ferricytochrome b5 + 2 H2O (R12168, EC 1.14.19.3). Catalysed by acyl-CoA 6-desaturase (Delta-6 desaturase): Fads2.
  (8Z,11Z)-Icosadienoyl-CoA => (5Z,8Z,11Z)-Icosatrienoyl-CoA. (8Z,11Z)-Icosadienoyl-CoA + 2 Ferrocytochrome b5 + Oxygen + 2 H+ <=> (5Z,8Z,11Z)-Icosatrienoyl-CoA + 2 Ferricytochrome b5 + 2 H2O (R12169, EC 1.14.19.44). Catalysed by acyl-CoA (8-3)-desaturase (Delta-5 desaturase): Fads1 (110322451).
  (11Z,14Z,17Z)-Icosatrienoyl-CoA => (8Z,11Z,14Z,17Z)-Icosatetraenoyl-CoA. (11Z,14Z,17Z)-Icosatrienoyl-CoA + 2 Ferrocytochrome b5 + Oxygen + 2 H+ <=> (8Z,11Z,14Z,17Z)-Icosatetraenoyl-CoA + 2 Ferricytochrome b5 + 2 H2O (R12170, EC 1.14.19.3). Catalysed by acyl-CoA 6-desaturase (Delta-6 desaturase): Fads2.
  (8Z,11Z,14Z,17Z)-Icosatetraenoyl-CoA => (5Z,8Z,11Z,14Z,17Z)-Icosapentaenoyl-CoA. (8Z,11Z,14Z,17Z)-Icosatetraenoyl-CoA + 2 Ferrocytochrome b5 + Oxygen + 2 H+ <=> (5Z,8Z,11Z,14Z,17Z)-Icosapentaenoyl-CoA + 2 Ferricytochrome b5 + 2 H2O (R11060, EC 1.14.19.44). Catalysed by acyl-CoA (8-3)-desaturase (Delta-5 desaturase): Fads1.
  (5Z,8Z,11Z,14Z,17Z)-Icosapentaenoyl-CoA => (5Z,8Z,11Z,14Z,17Z)-Icosapentaenoic acid. (5Z,8Z,11Z,14Z,17Z)-Icosapentaenoyl-CoA + H2O <=> CoA + (5Z,8Z,11Z,14Z,17Z)-Icosapentaenoic acid (R08179, EC 3.1.2.2). Catalysed by acyl-coenzyme A thioesterase 1/2/4: 110324577, 110324525, 110324537, 110324653, 110324711.
  (11Z,14Z)-Icosadienoyl-CoA => 8,11,14-Eicosatrienoyl-CoA. (11Z,14Z)-Icosadienoyl-CoA + 2 Ferrocytochrome b5 + Oxygen + 2 H+ <=> 8,11,14-Eicosatrienoyl-CoA + 2 Ferricytochrome b5 + 2 H2O (R12171, EC 1.14.19.3). Catalysed by acyl-CoA 6-desaturase (Delta-6 desaturase): Fads2.
  8,11,14-Eicosatrienoyl-CoA => Dihomo-gamma-linolenate. 8,11,14-Eicosatrienoyl-CoA + H2O <=> CoA + Dihomo-gamma-linolenate (R08182, EC 3.1.2.2). Catalysed by acyl-coenzyme A thioesterase 1/2/4: 110324577, 110324525, 110324537, 110324653, 110324711.
  8,11,14-Eicosatrienoyl-CoA => Arachidonyl-CoA. 8,11,14-Eicosatrienoyl-CoA + 2 Ferrocytochrome b5 + Oxygen + 2 H+ <=> Arachidonyl-CoA + 2 Ferricytochrome b5 + 2 H2O (R11059, EC 1.14.19.44). Catalysed by acyl-CoA (8-3)-desaturase (Delta-5 desaturase): Fads1.
  Arachidonyl-CoA => Arachidonate. Arachidonyl-CoA + H2O <=> CoA + Arachidonate (R08183, EC 3.1.2.2). Catalysed by acyl-coenzyme A thioesterase 1/2/4: 110324577, 110324525, 110324537, 110324653, 110324711.
  Palmitoyl-CoA => Sapienoyl-CoA. Palmitoyl-CoA + 2 Ferrocytochrome b5 + Oxygen + 2 H+ <=> Sapienoyl-CoA + 2 Ferricytochrome b5 + 2 H2O (R12172, EC 1.14.19.3). Catalysed by acyl-CoA 6-desaturase (Delta-6 desaturase): Fads2.
  Palmitoyl-CoA => Palmitoleoyl-CoA. Palmitoyl-CoA + 2 Ferrocytochrome b5 + Oxygen + 2 H+ <=> Palmitoleoyl-CoA + 2 Ferricytochrome b5 + 2 H2O (R12173, EC 1.14.19.1). Catalysed by stearoyl-CoA desaturase (Delta-9 desaturase): 110334618, Scd5, 110324546, 110324270, 110326664.

## Other genes on the map
  Elovl1 (110322772): elongation of very long chain fatty acids protein 1 isoform X1 [K10247; EC 2.3.1.199]
  Elovl2 (110333993): elongation of very long chain fatty acids protein 2 [K10205; EC 2.3.1.199]
  Elovl3 (110334812): elongation of very long chain fatty acids protein 3 [K10248; EC 2.3.1.199]
  Elovl4 (110328059): elongation of very long chain fatty acids protein 4 [K10249; EC 2.3.1.199]
  Elovl5 (110327330): elongation of very long chain fatty acids protein 5 isoform X1 [K10244; EC 2.3.1.199]
  Elovl7 (110329039): elongation of very long chain fatty acids protein 7 [K10250; EC 2.3.1.199]
  Baat (110323775): bile acid-CoA:amino acid N-acyltransferase [K00659; EC 2.3.1.65, 3.1.2.27, 3.1.2.2]
  110323900: bile acid-CoA:amino acid N-acyltransferase [K00659; EC 2.3.1.65, 3.1.2.27, 3.1.2.2]

## Modules complete in this genome
  Fatty acid elongation in endoplasmic reticulum (M00415)
  beta-Oxidation, peroxisome, VLCFA (M00861)
